Retinol metabolism in Thielavia terrestris (strain ATCC 38088 / NRRL 8126)
Subsystem of Path2Models BMID000000142304, a genome-scale metabolic model of Thielavia terrestris (strain ATCC 38088 / NRRL 8126). It holds 2 reactions and 2 genes.
The model assigns no subsystems; reactions are grouped by the KEGG pathway of their KEGG reaction, so a group may be only a fragment of its pathway. Arrows are two-way because the pipeline did not curate directions.

1. retinol:NAD+ oxidoreductase, EC 1.1.1.1, 1.1.1.105
   H(+) + NADH(2-) + retinal <=> all-trans-retinol + NAD(+)  (intracellular)
   Genes: THITE_2106655 or THITE_2171621

2. retinol: NADP+ oxidoreductase, EC 1.1.1.-, 1.1.1.105, 1.1.1.300
   H(+) + retinal + NADPH <=> all-trans-retinol + NADP(+)  (intracellular)
   Genes: THITE_2106655 or THITE_2171621

Genes: THITE_2106655, THITE_2171621